# Inositol phosphate metabolism - Crenobacter cavernae
KEGG pathway ccah00562
Organism: Crenobacter cavernae (Prokaryotes > Bacteria > Betaproteobacteria > Crenobacter)
Projected from a reference pathway through KEGG orthologs, so not all of it need apply to this organism.
Class: Metabolism > Carbohydrate metabolism

## Reactions
  1D-myo-Inositol 3-phosphate => myo-Inositol. 1D-myo-Inositol 3-phosphate + H2O <=> myo-Inositol + Orthophosphate (R01187, EC 3.1.3.25). Catalysed by myo-inositol-1(or 4)-monophosphatase: DWG20_05885, DWG20_08650.
  Inositol 1-phosphate => myo-Inositol. Inositol 1-phosphate + H2O <=> myo-Inositol + Orthophosphate (R01185, EC 3.1.3.25). Catalysed by myo-inositol-1(or 4)-monophosphatase: DWG20_05885, DWG20_08650.
  3-Oxopropanoate => Acetyl-CoA. 3-Oxopropanoate + CoA + NAD+ <=> Acetyl-CoA + CO2 + NADH + H+ (R00705, EC 1.2.1.18, 1.2.1.27). Catalysed by malonate-semialdehyde dehydrogenase (acetylating) / methylmalonate-semialdehyde dehydrogenase: mmsA (DWG20_08560).
  3-Oxopropanoate => Acetyl-CoA. 3-Oxopropanoate + CoA + NADP+ <=> Acetyl-CoA + CO2 + NADPH + H+ (R00706, EC 1.2.1.18). Catalysed by malonate-semialdehyde dehydrogenase (acetylating) / methylmalonate-semialdehyde dehydrogenase: mmsA.
  Glycerone phosphate => D-Glyceraldehyde 3-phosphate. D-Glyceraldehyde 3-phosphate <=> Glycerone phosphate (R01015, EC 5.3.1.1). Catalysed by triosephosphate isomerase (TIM): DWG20_08055.
  myo-Inositol 4-phosphate => myo-Inositol. myo-Inositol 4-phosphate + H2O <=> myo-Inositol + Orthophosphate (R01186, EC 3.1.3.25). Catalysed by myo-inositol-1(or 4)-monophosphatase: DWG20_05885, DWG20_08650.
